Protein homeostasis > proteolysis > aspartic-type peptidase activities > A1-class protease (Pepsin)
Triticum turgidum, MapMan bin assignment (PLAZA 5.0)

Identifier: 19.4.3.1
Parent bin: Protein homeostasis > proteolysis > aspartic-type peptidase activities

Genes assigned to this bin (250):
TRITD1Av1G029890 TRITD1Av1G161100 TRITD1Av1G207570 TRITD1Av1G214910 TRITD1Av1G230950 TRITD1Bv1G038780 TRITD1Bv1G147100 TRITD1Bv1G205960 TRITD1Bv1G209020 TRITD1Bv1G215590 TRITD1Bv1G228460 TRITD2Av1G015160 TRITD2Av1G016680 TRITD2Av1G019760 TRITD2Av1G029380 TRITD2Av1G029400 TRITD2Av1G029410 TRITD2Av1G031820 TRITD2Av1G031860 TRITD2Av1G051250 TRITD2Av1G069660 TRITD2Av1G085260 TRITD2Av1G085320 TRITD2Av1G085410 TRITD2Av1G161330
TRITD2Av1G193230 TRITD2Av1G193260 TRITD2Av1G287260 TRITD2Av1G289940 TRITD2Bv1G019960 TRITD2Bv1G021880 TRITD2Bv1G038670 TRITD2Bv1G039760 TRITD2Bv1G041250 TRITD2Bv1G047270 TRITD2Bv1G062880 TRITD2Bv1G073940 TRITD2Bv1G090800 TRITD2Bv1G090810 TRITD2Bv1G090840 TRITD2Bv1G135380 TRITD2Bv1G135390 TRITD2Bv1G158700 TRITD2Bv1G158720 TRITD2Bv1G255900 TRITD2Bv1G255960 TRITD2Bv1G257020 TRITD2Bv1G259370 TRITD3Av1G009360 TRITD3Av1G009370
TRITD3Av1G011420 TRITD3Av1G011430 TRITD3Av1G013910 TRITD3Av1G029530 TRITD3Av1G040370 TRITD3Av1G040380 TRITD3Av1G040430 TRITD3Av1G040720 TRITD3Av1G040900 TRITD3Av1G041020 TRITD3Av1G138870 TRITD3Av1G151660 TRITD3Av1G161850 TRITD3Av1G178500 TRITD3Av1G187000 TRITD3Av1G199290 TRITD3Av1G234160 TRITD3Av1G252690 TRITD3Av1G254820 TRITD3Av1G259630 TRITD3Av1G260660 TRITD3Av1G260670 TRITD3Av1G260730 TRITD3Av1G260770 TRITD3Av1G279700
TRITD3Bv1G002310 TRITD3Bv1G009180 TRITD3Bv1G009190 TRITD3Bv1G011150 TRITD3Bv1G014310 TRITD3Bv1G016850 TRITD3Bv1G033800 TRITD3Bv1G049060 TRITD3Bv1G049070 TRITD3Bv1G049090 TRITD3Bv1G049100 TRITD3Bv1G049140 TRITD3Bv1G049240 TRITD3Bv1G049250 TRITD3Bv1G051710 TRITD3Bv1G051720 TRITD3Bv1G052300 TRITD3Bv1G126070 TRITD3Bv1G134190 TRITD3Bv1G140330 TRITD3Bv1G159750 TRITD3Bv1G169860 TRITD3Bv1G180450 TRITD3Bv1G226810 TRITD3Bv1G244640
TRITD3Bv1G252960 TRITD3Bv1G255320 TRITD3Bv1G255340 TRITD3Bv1G255370 TRITD3Bv1G255390 TRITD3Bv1G255450 TRITD3Bv1G255470 TRITD3Bv1G262420 TRITD3Bv1G266520 TRITD3Bv1G266540 TRITD3Bv1G281490 TRITD3Bv1G281630 TRITD3Bv1G281640 TRITD3Bv1G281660 TRITD3Bv1G283240 TRITD4Av1G001180 TRITD4Av1G043260 TRITD4Av1G163980 TRITD4Av1G169200 TRITD4Av1G174870 TRITD4Av1G211730 TRITD4Av1G218710 TRITD4Av1G218720 TRITD4Av1G254050 TRITD4Av1G254330
TRITD4Av1G258310 TRITD4Bv1G028870 TRITD4Bv1G036450 TRITD4Bv1G036460 TRITD4Bv1G037580 TRITD4Bv1G038110 TRITD4Bv1G038220 TRITD4Bv1G127730 TRITD4Bv1G188890 TRITD4Bv1G192900 TRITD4Bv1G201870 TRITD5Av1G010750 TRITD5Av1G035950 TRITD5Av1G078890 TRITD5Av1G094140 TRITD5Av1G142430 TRITD5Av1G147480 TRITD5Av1G147510 TRITD5Av1G157540 TRITD5Av1G187000 TRITD5Av1G199350 TRITD5Av1G223410 TRITD5Av1G242070 TRITD5Av1G242080 TRITD5Av1G253730
TRITD5Av1G253740 TRITD5Av1G253750 TRITD5Bv1G015790 TRITD5Bv1G027860 TRITD5Bv1G033550 TRITD5Bv1G131690 TRITD5Bv1G136990 TRITD5Bv1G137040 TRITD5Bv1G146240 TRITD5Bv1G164840 TRITD5Bv1G176600 TRITD5Bv1G194190 TRITD5Bv1G222950 TRITD5Bv1G241760 TRITD5Bv1G243850 TRITD5Bv1G245290 TRITD5Bv1G245320 TRITD5Bv1G245360 TRITD5Bv1G248590 TRITD6Av1G059020 TRITD6Av1G178290 TRITD6Av1G178330 TRITD6Av1G178390 TRITD6Av1G178480 TRITD6Av1G182050
TRITD6Av1G187460 TRITD6Av1G214120 TRITD6Av1G214650 TRITD6Bv1G038690 TRITD6Bv1G067860 TRITD6Bv1G166850 TRITD6Bv1G167040 TRITD6Bv1G167140 TRITD6Bv1G167260 TRITD6Bv1G171490 TRITD6Bv1G176430 TRITD6Bv1G198080 TRITD6Bv1G212930 TRITD6Bv1G213170 TRITD7Av1G004210 TRITD7Av1G004220 TRITD7Av1G010090 TRITD7Av1G012510 TRITD7Av1G012590 TRITD7Av1G012720 TRITD7Av1G012820 TRITD7Av1G012830 TRITD7Av1G024560 TRITD7Av1G024740 TRITD7Av1G025660
TRITD7Av1G053990 TRITD7Av1G054050 TRITD7Av1G055460 TRITD7Av1G060180 TRITD7Av1G060240 TRITD7Av1G069700 TRITD7Av1G079590 TRITD7Av1G079810 TRITD7Av1G079820 TRITD7Av1G079830 TRITD7Av1G080650 TRITD7Av1G203300 TRITD7Av1G213210 TRITD7Av1G218710 TRITD7Av1G251510 TRITD7Av1G253150 TRITD7Av1G254360 TRITD7Av1G255830 TRITD7Av1G255880 TRITD7Av1G255890 TRITD7Av1G255900 TRITD7Av1G255910 TRITD7Av1G261600 TRITD7Av1G261660 TRITD7Av1G261750
TRITD7Av1G272240 TRITD7Bv1G029320 TRITD7Bv1G031830 TRITD7Bv1G037770 TRITD7Bv1G037790 TRITD7Bv1G048390 TRITD7Bv1G054530 TRITD7Bv1G054680 TRITD7Bv1G054730 TRITD7Bv1G055670 TRITD7Bv1G156850 TRITD7Bv1G164070 TRITD7Bv1G167480 TRITD7Bv1G196430 TRITD7Bv1G200030 TRITD7Bv1G202450 TRITD7Bv1G204100 TRITD7Bv1G205740 TRITD7Bv1G205770 TRITD7Bv1G206840 TRITD7Bv1G220030 TRITD7Bv1G222270 TRITD7Bv1G222310 TRITD7Bv1G225060 xi-III
